# Folate transport and metabolism - Xylella fastidiosa M12
KEGG pathway xfm04981
Organism: Xylella fastidiosa M12 (Prokaryotes > Bacteria > other Gammaproteobacteria > Xylella)
Derived from the reference map by orthology, which does not show that the pathway is active here.
Class: Organismal Systems > Digestive system

## Genes
* Xfasm12_1503: Dihydrofolate reductase [K00287; EC 1.5.1.3]
* Xfasm12_1504: Thymidylate synthase [K00560; EC 2.1.1.45]
* Xfasm12_1912: Glycine hydroxymethyltransferase [K00600; EC 2.1.2.1]
* Xfasm12_0962: putative 5-formyltetrahydrofolate cyclo-ligase [K01934; EC 6.3.3.2]
